One subsystem of EMBL GEMs Thioalkalivibrio nitratireducens DSM 14787, a genome-scale metabolic model of Thioalkalivibrio nitratireducens DSM 14787: 3 reactions and 1 gene.
The model file names no subsystems; reactions are grouped by the subsystem or pathway that their identifiers have in BiGG, VMH, KEGG or MetaCyc, so a group may be only a fragment of its pathway.

1. 2 Methylprop 2 enoyl CoA  2 Methylbut 2 enoyl CoA, EC 4.2.1.17
   H2O + Trans-2-Methylbut-2-enoyl-CoA <=> (S)-3-Hydroxy-2-methylbutyryl-CoA  (cytosol)

2. 3 hydroxyacyl CoA dehydrogenase  2 Methylacetoacetyl CoA, EC 1.1.1.35
   NAD+ + (S)-3-Hydroxy-2-methylbutyryl-CoA <=> H+ + NADH + 2-Methyl-3-acetoacetyl-CoA  (cytosol)

3. 2-Methylacetyl-CoA thiolase, EC 2.3.1.9
   CoA + 2-Methyl-3-acetoacetyl-CoA => Acetyl-CoA + Propanoyl-CoA  (cytosol)
   Genes: WP_015258052.1

Subsystem: Valine, leucine and isoleucine degradation